UDP-alpha-D-glucuronate biosynthesis in Mycena indigotica

Class: Nucleotide-sugar biosynthesis. Proteins placed by automatic annotation (unreviewed entries).

Sub-pathway: UDP-alpha-D-glucuronate from UDP-alpha-D-glucose
Step 1 of 1: UDP-glucose 6-dehydrogenase (EC 1.1.1.22). Genes: MIND_01290900 (A0A8H6S0P1)
  UDP-alpha-D-glucose + 2 NAD(+) + H2O = UDP-alpha-D-glucuronate + 2 NADH + 3 H(+) [RHEA:23596]
